Tetrahydrofolate interconversion in Paludibacter propionicigenes WB4

Class: One-carbon metabolism. Proteins placed by automatic annotation (unreviewed entries).

Member: glycine hydroxymethyltransferase (EC 2.1.2.1). Genes: glyA (Palpr_0486, E4T1Q1)
  (6R)-5,10-methylene-5,6,7,8-tetrahydrofolate + glycine + H2O = (6S)-5,6,7,8-tetrahydrofolate + L-serine [RHEA:15481]
Member: methylenetetrahydrofolate reductase (NADH) (EC 1.5.1.54); methylenetetrahydrofolate reductase [NAD(P)H] (EC 1.5.1.20). Genes: Palpr_1668 (E4T515)
  (6S)-5-methyl-5,6,7,8-tetrahydrofolate + NAD(+) = (6R)-5,10-methylene-5,6,7,8-tetrahydrofolate + NADH + H(+) [RHEA:19821]
Member: methylenetetrahydrofolate dehydrogenase (NADP(+)) (EC 1.5.1.5); methenyltetrahydrofolate cyclohydrolase (EC 3.5.4.9). Genes: folD (Palpr_1228, E4T3T1)
  (6R)-5,10-methylene-5,6,7,8-tetrahydrofolate + NADP(+) = (6R)-5,10-methenyltetrahydrofolate + NADPH [RHEA:22812]
  (6R)-5,10-methenyltetrahydrofolate + H2O = (6R)-10-formyltetrahydrofolate + H(+) [RHEA:23700]
